A KEGG organism pathway
Organism: Thalassoporum mexicanum (Prokaryotes > Bacteria > Cyanobacteriota > Thalassoporum)
Derived from the reference map by orthology, which does not show that the pathway is active here.

[Reactions]
* Oxaloacetate + Propanoyl-CoA <=> 2-Methylcitrate. 2-Methylcitrate + CoA <=> Propanoyl-CoA + Oxaloacetate + H2O (R00931, EC 2.3.3.5). Catalysed by 2-methylcitrate synthase: Pse7367_2501.
* (Z)-But-2-ene-1,2,3-tricarboxylate <=> (2S,3R)-3-Hydroxybutane-1,2,3-tricarboxylate. (2S,3R)-3-Hydroxybutane-1,2,3-tricarboxylate <=> (Z)-But-2-ene-1,2,3-tricarboxylate + H2O (R04425, EC 4.2.1.99). Catalysed by aconitate hydratase 2 / 2-methylisocitrate dehydratase: Pse7367_2960.
* Propanoyl-CoA <=> Propionyladenylate. Propionyladenylate + CoA <=> AMP + Propanoyl-CoA (R00926, EC 6.2.1.1). Catalysed by acetyl-CoA synthetase: Pse7367_2044.
* Propionyladenylate <=> Propanoate. ATP + Propanoate <=> Diphosphate + Propionyladenylate (R01354, EC 6.2.1.1). Catalysed by acetyl-CoA synthetase: Pse7367_2044.
* Enzyme N6-(dihydrolipoyl)lysine => Enzyme N6-(lipoyl)lysine. Enzyme N6-(dihydrolipoyl)lysine + NAD+ <=> Enzyme N6-(lipoyl)lysine + NADH + H+ (R07618, EC 1.8.1.4). Catalysed by dihydrolipoyl dehydrogenase: Pse7367_0892.
* Propanoate <=> Propanoyl phosphate. ATP + Propanoate <=> ADP + Propanoyl phosphate (R01353, EC 2.7.2.1). Catalysed by acetate kinase: Pse7367_3526.
* Acetyl-CoA => Malonyl-CoA. ATP + Acetyl-CoA + HCO3- <=> ADP + Orthophosphate + Malonyl-CoA (R00742, EC 6.4.1.2). Catalysed by acetyl-CoA carboxylase, biotin carboxylase subunit: Pse7367_3152; acetyl-CoA carboxylase carboxyl transferase subunit alpha: Pse7367_1569; acetyl-CoA carboxylase carboxyl transferase subunit beta: Pse7367_1315; acetyl-CoA carboxylase biotin carboxyl carrier protein: Pse7367_2120.
* 2-Hydroxybutanoic acid <=> 2-Oxobutanoate. 2-Hydroxybutanoic acid + NAD+ <=> 2-Oxobutanoate + NADH + H+ (R01000, EC 1.1.1.27). Catalysed by L-lactate dehydrogenase: Pse7367_2628.

[Compounds on the reference map, across all species]
Acetyl-CoA; Succinate; Thiamin diphosphate; Malonyl-CoA; Succinyl-CoA; beta-Alanine; Propanoyl-CoA; 2-Oxobutanoate; Glycerone phosphate; Propanoate; (S)-Lactate; 3-Oxopropanoate; (S)-Lactaldehyde; Propanal; Acrylic acid; Methylglyoxal; Propane-1,2-diol; (S)-Methylmalonyl-CoA; Propynoate; Lactoyl-CoA; Propenoyl-CoA; 3-Hydroxypropanoate; (R)-Methylmalonyl-CoA; Methylmalonate; 2-Methylcitrate; beta-Alanyl-CoA; Propanoyl phosphate; (Z)-But-2-ene-1,2,3-tricarboxylate; (2S,3R)-3-Hydroxybutane-1,2,3-tricarboxylate; Hydroxyacetone; 3-Hydroxypropionyl-CoA; Propane-1-ol; Propionyladenylate; 2-Hydroxybutanoic acid; 3-Oxopropionyl-CoA; (S)-Methylmalonate semialdehyde; Enzyme N6-(lipoyl)lysine; Enzyme N6-(dihydrolipoyl)lysine; 2-(alpha-Hydroxypropyl)thiamine diphosphate; Enzyme N6-(S-propyldihydrolipoyl)lysine; 2-Methyl-trans-aconitate

This pathway is Propanoate metabolism - Thalassoporum mexicanum.
KEGG pathway pseu00640
Class: Metabolism > Carbohydrate metabolism

[Related pathways]
* Glycolysis / Gluconeogenesis; Citrate cycle (TCA cycle); Glycine, serine and threonine metabolism; Cysteine and methionine metabolism; Valine, leucine and isoleucine degradation; beta-Alanine metabolism; Pyruvate metabolism; C5-Branched dibasic acid metabolism; Pantothenate and CoA biosynthesis
